Pyrimidine catabolism in Afipia birgiae 34632
Subsystem of AGORA2 Afipia birgiae 34632, a genome-scale metabolic model of Afipia birgiae 34632, version 2.01. It holds 12 reactions and 11 genes.

1. Cytosine Deaminase (CSND), EC 3.5.4.1
   cytosine + H2O + H+ → Ammonium + uracil  (cytosol)
   Genes: g.25402.CDS.979 or g.25402.CDS.4881

2. Pyrimidine-Nucleoside Phosphorylase (Uracil) (PYNP2r), EC 2.4.2.2, 2.4.2.3
   phosphate + Uridine ⇌ alpha-D-Ribose 1-phosphate + uracil  (cytosol)
   Genes: g.25402.CDS.2934

3. Cytidine Deaminase (CYTD), EC 3.5.4.5
   Cytidine + H2O + H+ → Ammonium + Uridine  (cytosol)
   Genes: g.25402.CDS.4434

4. Deoxycytidine Deaminase (DCYTD), EC 3.5.4.5
   Deoxycytidine + H2O + H+ → Deoxyuridine + Ammonium  (cytosol)
   Genes: g.25402.CDS.4434

5. Dihydropyrimidinase (5, 6-Dihydrouracil) (DHPM1), EC 3.5.2.2
   5,6-dihydrouracil + H2O → N-carbamoyl-beta-alaninate + H+  (cytosol)
   Genes: g.25402.CDS.1194

6. B-Ureidopropionase (UPPN), EC 3.5.1.6
   N-carbamoyl-beta-alaninate + H2O + 2 H+ → beta-alanine + CO2 + Ammonium  (cytosol)
   Genes: g.25402.CDS.2904

7. Dihydropyrimidinase (Dihydrothymine) (DHPM2), EC 3.5.2.2
   5,6-dihydrothymine + H2O → 3-Ureidoisobutyrate + H+  (cytosol)
   Genes: g.25402.CDS.1194

8. Beta-Ureidopropionase (D-3-Amino-Isobutanoate Forming) (BUP2)
   3-Ureidoisobutyrate + H2O + 2 H+ → D-3-Amino-isobutanoate + CO2 + Ammonium  (cytosol)
   Genes: g.25402.CDS.2904

9. DUTP Diphosphatase (DUTPDP), EC 3.6.1.-, 3.6.1.23, 3.6.1.9
   dUTP + H2O → dUMP + H+ + Diphosphate  (cytosol)
   Genes: g.25402.CDS.4469 or (g.25402.CDS.2463 or g.25402.CDS.4149)

10. 5-Nucleotidase (dUMP) (NTD1), EC 3.1.3.5, 3.1.3.89
   dUMP + H2O → Deoxyuridine + phosphate  (cytosol)
   Genes: g.25402.CDS.1488

11. 5-Methylcytosine aminohydrolase (MCSNAH1r), EC 3.5.4.1
   5-Methylcytosine + H2O + H+ → Ammonium + Thymine  (cytosol)
   Genes: g.25402.CDS.4881 or g.25402.CDS.979

12. P1,P4-Bis(5-nucleosyl)-tetraphosphate nucleotidohydrolase (UP4GH), EC 3.6.1.17
   H2O + P1,P4-Bis(5-uridyl) tetraphosphate; UppppU ⇌ 2 H+ + UMP + UTP  (cytosol)
   Genes: g.25402.CDS.1775